Coenzyme A biosynthesis in Candidatus Kuenenia stuttgartensis

Class: Cofactor biosynthesis. Proteins placed by automatic annotation (unreviewed entries).

Sub-pathway: CoA from (R)-pantothenate
Step 1 of 5: pantothenate kinase (EC 2.7.1.33). Genes: coaX (KSMBR1_1730, Q1Q061)
  (R)-pantothenate + ATP = (R)-4'-phosphopantothenate + ADP + H(+) [RHEA:16373]
Step 4 of 5: pantetheine-phosphate adenylyltransferase (EC 2.7.7.3). Genes: coaD (KSMBR1_2060, A0A2C9CIG3)
  (R)-4'-phosphopantetheine + ATP + H(+) = 3'-dephospho-CoA + diphosphate [RHEA:19801]
Step 5 of 5: dephospho-CoA kinase (EC 2.7.1.24). Genes: coaE (KSMBR1_1994, A0A2C9CFK1)
  3'-dephospho-CoA + ATP = ADP + CoA + H(+) [RHEA:18245]
